Urea cycle in Cytobacillus dafuensis

Class: Nitrogen metabolism. Proteins placed by automatic annotation (unreviewed entries).

Sub-pathway: L-ornithine and urea from L-arginine
Step 1 of 1: arginase (EC 3.5.3.1). Genes: rocF (FSZ17_01000, A0A5B8YZ91)
  L-arginine + H2O = urea + L-ornithine [RHEA:20569]
